Organism: Absidia repens. Proteins placed by automatic annotation (unreviewed entries).

Sub-pathway: D-glyceraldehyde 3-phosphate and acetaldehyde from 2-deoxy-alpha-D-ribose 1-phosphate
Step 2 of 2: deoxyribose-phosphate aldolase (EC 4.1.2.4). Genes: BCR42DRAFT_402076 (A0A1X2IXK0)
  2-deoxy-D-ribose 5-phosphate = D-glyceraldehyde 3-phosphate + acetaldehyde [RHEA:12821]

Pathway: 2-deoxy-D-ribose 1-phosphate degradation (carbohydrate degradation) in Absidia repens.
